3,4-dihydroxybenzoate biosynthesis in Azorhizobium caulinodans ORS 571

Class: Aromatic compound metabolism. Proteins placed by automatic annotation (unreviewed entries).

Sub-pathway: 3,4-dihydroxybenzoate from 3-dehydroquinate
Step 2 of 2: 3-dehydroshikimate dehydratase (EC 4.2.1.118). Genes: AZC_1454 (A8HX25)
  3-dehydroshikimate = 3,4-dihydroxybenzoate + H2O [RHEA:24848]
